Protein processing in endoplasmic reticulum - Marinobacter shengliensis
KEGG pathway mshe04141
Organism: Marinobacter shengliensis (Prokaryotes > Bacteria > other Gammaproteobacteria > Marinobacter)
The steps and any description are KEGG's general ones. This genome's genes are matched to them by orthology.
Class: Genetic Information Processing > Folding, sorting and degradation

[Genes]
htpG (MAALD49_22820): chaperone protein HtpG [K04079]
hspA-1 (MAALD49_00400): molecular chaperone [K13993]
